Gluconeogenesis in Mayetiola destructor

Class: Carbohydrate biosynthesis. Proteins placed by automatic annotation (unreviewed entries).

Member: triose-phosphate isomerase (EC 5.3.1.1). Genes: TPI (B5TYM6), tpi (V5SJ02)
  D-glyceraldehyde 3-phosphate = dihydroxyacetone phosphate [RHEA:18585]
